Carbohydrate-active enzymes of one genome, by CAZy family (locus or protein name [GenBank protein]).
Glycoside Hydrolases (GH) in 14 proteins; GlycosylTransferases (GT) in 23 proteins; Carbohydrate Esterases (CE) in 3 proteins; Carbohydrate-Binding Modules (CBM) in 5 proteins

GH3
  AN158_11160 [AOM86754.1]
GH23
  AN158_09670 [AOM87991.1]
  AN158_04630 [AOM85547.1]
  AN158_06280 [AOM85849.1]
  AN158_04615 [AOM85544.1]
GH23+CBM50+CBM50+CBM50+CBM50+CBM50+CBM50+CBM50+CBM50
  AN158_13910 [AOM87272.1]
GH25
  AN158_09715 [AOM86484.1]
GH103
  AN158_08780 [AOM86313.1]
  AN158_03090 [AOM85256.1]
GH108
  AN158_13775 [AOM88013.1]
  AN158_14610 [AOM87408.1]
GHnc
  AN158_04160 [AOM85458.1]
  AN158_03095 [AOM85257.1]
GT2
  AN158_03955 [AOM85419.1]
  AN158_02300 [AOM85105.1]
  AN158_04455 [AOM85514.1]
  AN158_02650 [AOM85175.1]
  AN158_05885 [AOM85783.1]
  AN158_13000 [AOM87099.1]
GT4
  AN158_10850 [AOM86694.1]
  AN158_09065 [AOM86363.1]
  AN158_09080 [AOM86366.1]
  AN158_11170 [AOM86756.1]
  AN158_09090 [AOM86368.1]
  AN158_05880 [AOM85782.1]
GT19
  AN158_16965 [AOM87867.1]
GT20
  AN158_12310 [AOM86972.1]
GT25
  AN158_05870 [AOM85780.1]
  AN158_05865 [AOM85779.1]
GT28
  AN158_07970 (MurG) [AOM86161.1]
GT30
  AN158_07850 [AOM86137.1]
GT51
  AN158_13245 [AOM87148.1]
  AN158_02920 [AOM85224.1]
  AN158_07150 [AOM86015.1]
GT119
  AN158_03085 [AOM85255.1]
  AN158_09940 [AOM86529.1]
CE4
  AN158_08040 [AOM86175.1]
CE4+GH153
  AN158_12995 [AOM87098.1]
CE11
  AN158_07940 [AOM86155.1]
CBM50
  AN158_09600 [AOM86467.1]
  AN158_12395 [AOM86989.1]
  AN158_03675 [AOM85364.1]
CBM50+CBM50
  AN158_08100 [AOM86187.1]

Name of this entry: Acinetobacter baumannii CA-17.